# Tyrosine metabolism - Thermoanaerobacter brockii
KEGG pathway tbo00350
Organism: Thermoanaerobacter brockii (Prokaryotes > Bacteria > Clostridia > Thermoanaerobacter)
The steps and any description are KEGG's general ones. This genome's genes are matched to them by orthology.
Class: Metabolism > Amino acid metabolism

[Reactions]
- L-Tyrosine <=> 3-(4-Hydroxyphenyl)pyruvate. L-Tyrosine + 2-Oxoglutarate <=> 3-(4-Hydroxyphenyl)pyruvate + L-Glutamate (R00734, EC 2.6.1.1, 2.6.1.9). Catalysed by aspartate aminotransferase: Thebr_1213; histidinol-phosphate aminotransferase: Thebr_0532.
- 3-(4-Hydroxyphenyl)pyruvate <=> 2-Hydroxy-3-(4-hydroxyphenyl)propenoate (R03342, EC 5.3.2.1). Catalysed by phenylpyruvate tautomerase: Thebr_1650.
- 3,4-Dihydroxyphenylethyleneglycol <=> 3,4-Dihydroxymandelaldehyde. 3,4-Dihydroxyphenylethyleneglycol + NAD+ <=> 3,4-Dihydroxymandelaldehyde + NADH + H+ (R04880, EC 1.1.1.1). Catalysed by acetaldehyde dehydrogenase / alcohol dehydrogenase: Thebr_0212.
